AMP biosynthesis via de novo pathway in Thalassospira xianhensis MCCC 1A02616

Class: Purine metabolism. Proteins placed by automatic annotation (unreviewed entries).

Sub-pathway: AMP from IMP
Step 1 of 2: adenylosuccinate synthase (EC 6.3.4.4). Genes: purA (TH5_18970, A0A367UBD9)
  IMP + L-aspartate + GTP = N(6)-(1,2-dicarboxyethyl)-AMP + GDP + phosphate + 2 H(+) [RHEA:15753]
Step 2 of 2: adenylosuccinate lyase (EC 4.3.2.2). Genes: TH5_16120 (A0A367U9S7)
  N(6)-(1,2-dicarboxyethyl)-AMP = fumarate + AMP [RHEA:16853]
  (2S)-2-[5-amino-1-(5-phospho-beta-D-ribosyl)imidazole-4-carboxamido]succinate = 5-amino-1-(5-phospho-beta-D-ribosyl)imidazole-4-carboxamide + fumarate [RHEA:23920]
